L-methionine biosynthesis via salvage pathway in Ligilactobacillus aviarius

Class: Amino-acid biosynthesis. Proteins placed by automatic annotation (unreviewed entries).

Sub-pathway: S-methyl-5-thio-alpha-D-ribose 1-phosphate from S-methyl-5'-thioadenosine (hydrolase route)
Step 1 of 2: adenosylhomocysteine nucleosidase (EC 3.2.2.9); methylthioadenosine nucleosidase (EC 3.2.2.16). Genes: pfs (LAV01_07820, A0A510WZU1)
  S-methyl-5'-thioadenosine + H2O = 5-(methylsulfanyl)-D-ribose + adenine [RHEA:13617]
  5'-deoxyadenosine + H2O = 5-deoxy-D-ribose + adenine [RHEA:29859]
  S-adenosyl-L-homocysteine + H2O = S-(5-deoxy-D-ribos-5-yl)-L-homocysteine + adenine [RHEA:17805]
